# Fluorobenzoate degradation - Enterobacter mori
KEGG pathway emor00364
Organism: Enterobacter mori (Prokaryotes > Bacteria > Enterobacteria > Enterobacter)
The steps and any description are KEGG's general ones. This genome's genes are matched to them by orthology.
Class: Metabolism > Xenobiotics biodegradation and metabolism

[Reactions]
* 5-Fluoromuconolactone => 2-Maleylacetate. 5-Fluoromuconolactone + H2O <=> 2-Maleylacetate + Hydrofluoric acid (R08120, EC 3.1.1.45). Catalysed by carboxymethylenebutenolidase: L6Y89_00850.
* 4-Fluoromuconolactone => 2-Maleylacetate. 4-Fluoromuconolactone + H2O <=> 2-Maleylacetate + Hydrofluoric acid (R08121, EC 3.1.1.45). Catalysed by carboxymethylenebutenolidase: L6Y89_00850.
